Trehalose biosynthesis in Kitasatospora setae KM-6054

Class: Glycan biosynthesis. Proteins placed by automatic annotation (unreviewed entries).

Member: trehalose-phosphatase (EC 3.1.3.12). Genes: otsB (KSE_44050, E4NFA8)
  alpha,alpha-trehalose 6-phosphate + H2O = alpha,alpha-trehalose + phosphate [RHEA:23420]
Other members. Genes: treZ (KSE_20090, E4N9F1)
